D-alanine biosynthesis in Bacillus pumilus SAFR-032

Class: Amino-acid biosynthesis. Proteins placed by automatic annotation (unreviewed entries).

Sub-pathway: D-alanine from L-alanine
Step 1 of 1: alanine racemase (EC 5.1.1.1). Genes: BPUM_0437 (A8FA65), BPUM_1146 (A8FC63)
  L-alanine = D-alanine [RHEA:20249]
